AMP biosynthesis via salvage pathway in Microbulbifer marinus

Class: Purine metabolism. Proteins placed by automatic annotation (unreviewed entries).

Sub-pathway: AMP from ADP
Step 1 of 1: adenylate kinase (EC 2.7.4.3). Genes: adk (SAMN05216562_0935, A0A1H3WKG1)
  AMP + ATP = 2 ADP [RHEA:12973]
